External stimuli response > light > UV-A/blue light > cryptochrome-mediated photoperception > transcriptional regulator (CIB)
Zea mays, MapMan bin assignment (PLAZA 5.0)

Identifier: 26.1.2.1.2
Parent bin: External stimuli response > light > UV-A/blue light > cryptochrome-mediated photoperception

Genes assigned to this bin (23):
LOC100194274 LOC100502330 LOC100216628 LOC100284039 LOC100273484 LOC103629727 LOC100273300 LOC100502193 LOC100285547 LOC100193160 LOC100286191 LOC103627615 LOC100278938 LOC100381413 LOC103639394 LOC100193765 LOC103625915 LOC103626780 LOC100216597 LOC100193179 LOC100383089 Zm00001eb276120 LOC103648225
